EMBL GEMs Rickettsia rhipicephali str 3 7 female6 CWPP: Pentose phosphate pathway
Organism: Rickettsia rhipicephali str 3 7 female6 CWPP
6 reactions and 1 gene.
The model file names no subsystems; reactions are grouped by the subsystem or pathway that their identifiers have in BiGG, VMH, KEGG or MetaCyc, so a group may be only a fragment of its pathway.

- Alpha-D-Ribose 5-phosphate ⇌ D-Ribulose 5-phosphate in the cytosol. Ribose-5-phosphate isomerase (EC 5.3.1.6), encoded by WP_014366012.1.
- D-Ribulose 5-phosphate ⇌ D-Xylulose 5-phosphate in the cytosol. Ribulose 5-phosphate 3-epimerase (EC 5.1.3.1), no gene assigned.
- Alpha-D-Ribose 5-phosphate + D-Xylulose 5-phosphate ⇌ Glyceraldehyde 3-phosphate + Sedoheptulose 7-phosphate in the cytosol. Transketolase (EC 2.2.1.1), no gene assigned.
- D-Erythrose 4-phosphate + D-Xylulose 5-phosphate ⇌ D-Fructose 6-phosphate + Glyceraldehyde 3-phosphate in the cytosol. Transketolase (EC 2.2.1.1), no gene assigned.
- ATP + Sedoheptulose 7-phosphate → ADP + H+ + Sedoheptulose 1,7-bisphosphate in the cytosol. Phosphofructokinase (s7p) (EC 2.7.1.11), no gene assigned.
- Sedoheptulose 1,7-bisphosphate ⇌ Dihydroxyacetone phosphate + D-Erythrose 4-phosphate in the cytosol. Sedoheptulose 1,7-bisphosphate D-glyceraldehyde-3-phosphate-lyase (EC 4.1.2.13), no gene assigned.